# Nutrient uptake > nitrogen assimilation > nitrate uptake system > regulatory factor (NRT3)

Organism: Lotus japonicus
Source: MapMan bin assignment (MapMan store resource 543)

Genes assigned to this bin (1):
- lotjagi4g1v0227700

Identifier: 25.1.2.6
Parent bin: Nutrient uptake > nitrogen assimilation > nitrate uptake system
